MapMan bin: Redox homeostasis > glutathione-based redox regulation > glutathione degradation > gamma-glutamyl cyclotransferase
Species: Lotus japonicus
Database: MapMan bin assignment (PLAZA 5.0)
Identifier: 10.3.2.1
Parent bin: Redox homeostasis > glutathione-based redox regulation > glutathione degradation

Genes assigned to this bin (2):
- Lj1g0027756
- Lj1g0025226
